Pathway: Monobactam biosynthesis - Lacticaseibacillus rhamnosus GG
KEGG pathway lrh00261
Organism: Lacticaseibacillus rhamnosus GG (Prokaryotes > Bacteria > Bacilli > Lacticaseibacillus)
Genes are placed on KEGG's reference pathway by orthology. The organism may not use every step.
Class: Metabolism > Biosynthesis of other secondary metabolites

Monobactams are beta-lactam antibiotics containing a monocyclic beta-lactam nucleus, which is structurally different from penicillin and cephalosporin core structures with another fused ring. This diagram shows biosynthesis of nocardicin A, a naturally occurring monobactam, via the pentapeptide formed by condensation of L-4-hydroxyphenylglycine (L-pHPG), L-arginine and L-serine. Other naturally occurring monobactams are also shown but the biosynthetic pathway is not yet fully characterized. Sulfazecin and other 3-aminomonobactamic acid derivatives are derived from serine or threonine, and tabtoxinine-beta-lactam is a phytotoxin. Aztreonam, a synthetic monobactam originally isolated as SQ 26,180 from Chromobacterium violaceum, is the first clinically used monobactam.

Reactions
* L-Aspartate => 4-Phospho-L-aspartate. ATP + L-Aspartate <=> ADP + 4-Phospho-L-aspartate (R00480, EC 2.7.2.4). Catalysed by aspartate kinase: lysC (LGG_00113), lysC (LGG_02156).
* Pyruvate + L-Aspartate 4-semialdehyde => (2S,4S)-4-Hydroxy-2,3,4,5-tetrahydrodipicolinate. L-Aspartate 4-semialdehyde + Pyruvate <=> (2S,4S)-4-Hydroxy-2,3,4,5-tetrahydrodipicolinate + H2O (R10147, EC 4.3.3.7). Catalysed by 4-hydroxy-tetrahydrodipicolinate synthase: dapA (LGG_00109).
* (2S,4S)-4-Hydroxy-2,3,4,5-tetrahydrodipicolinate => 2,3,4,5-Tetrahydrodipicolinate. 2,3,4,5-Tetrahydrodipicolinate + NAD+ + H2O <=> (2S,4S)-4-Hydroxy-2,3,4,5-tetrahydrodipicolinate + NADH + H+ (R04198, EC 1.17.1.8). Catalysed by 4-hydroxy-tetrahydrodipicolinate reductase: dapB (LGG_00108).
* (2S,4S)-4-Hydroxy-2,3,4,5-tetrahydrodipicolinate => 2,3,4,5-Tetrahydrodipicolinate. 2,3,4,5-Tetrahydrodipicolinate + NADP+ + H2O <=> (2S,4S)-4-Hydroxy-2,3,4,5-tetrahydrodipicolinate + NADPH + H+ (R04199, EC 1.17.1.8). Catalysed by 4-hydroxy-tetrahydrodipicolinate reductase: dapB.

Other genes on the map
* asd (LGG_00115): Aspartate-semialdehyde dehydrogenase [K00133; EC 1.2.1.11]
